One subsystem of EMBL GEMs Herbaspirillum chlorophenolicum CPW301, a genome-scale metabolic model of Herbaspirillum chlorophenolicum CPW301: 11 reactions and 6 genes.
The model file names no subsystems; reactions are grouped by the subsystem or pathway that their identifiers have in BiGG, VMH, KEGG or MetaCyc, so a group may be only a fragment of its pathway.

reaction | equation | compartment | EC | gene rule | PMID
Aldehyde dehydrogenase  propanal  NAD | H2O + Nicotinamide adenine dinucleotide + Propanal => 2 H+ + Nicotinamide adenine dinucleotide - reduced + Propionate (n-C3:0) | cytosol | - | WP_050470210.1 | -
Aldehyde dehydrogenase  aminoacetaldehyde  NAD | H2O + Nicotinamide adenine dinucleotide + Aminoacetaldehyde => Glycine + H+ + Nicotinamide adenine dinucleotide - reduced | cytosol | - | WP_050470210.1 | -
Aldehyde dehydrogenase  hexanal  NAD | H2O + Nicotinamide adenine dinucleotide + Hexanal => 2 H+ + Hexanoate (n-C6:0) + Nicotinamide adenine dinucleotide - reduced | cytosol | 1.2.1.3, 1.2.1.36, 1.2.1.48 | WP_050470210.1 | -
FORAMD | H2O + Formamide => Formate + Ammonium | cytosol | 3.5.1.49 | WP_050466301.1 | -
Galactarate dehydratase | D Galactarate => H2O + 5 Dehydro 4 deoxy D glucarate | cytosol | 4.2.1.42 | WP_050466085.1 | -
5 dehydro 4 deoxyglucarate aldolase | 5 Dehydro 4 deoxy D glucarate => Pyruvate + 2 Hydroxy 3 oxopropanoate | cytosol | 4.1.2.20 | - | -
2 hydroxy 3 oxopropionate reductase  NAD | (R)-Glycerate + Nicotinamide adenine dinucleotide <=> H+ + Nicotinamide adenine dinucleotide - reduced + 2 Hydroxy 3 oxopropanoate | cytosol | 1.1.1, 1.1.1.60 | - | -
Glucarate dehydratase | D-Glucarate => H2O + 5 Dehydro 4 deoxy D glucarate | cytosol | 4.2.1.40 | WP_050469575.1 | -
Gluconokinase | ATP + D Gluconate => 6-Phospho-D-gluconate + ADP + H+ | cytosol | 2.7.1.12 | WP_050468715.1 | -
Inositol catabolic reactions  lumped | ATP + 2-Inosose => ADP + Dihydroxyacetone phosphate + 2 H+ + Malonate semialdehyde | cytosol | - | - | -
Tartrate decarboxylase | H+ + L-tartrate => CO2 + (R)-Glycerate | cytosol | 4.1.1.73 | WP_050468914.1 | -

Genes: WP_050470210.1, WP_050466301.1, WP_050466085.1, WP_050469575.1, WP_050468715.1, WP_050468914.1

Subsystem: Carbohydrates and related molecules